Clusters of the STRING functional association network
Organism: Helianthus annuus

Mixed, incl. Microtubule-associated protein 70, and Auxin efflux carrier, plant type: CSLD3, A0A251RTR1, A0A251RUC2, A0A251S0P2, ATMAP70-2, A0A251SA98, A0A251SNU7, A0A251SUL0, A0A251SZW3, A0A251T0H5, MP702, A0A251T7M3, A0A251TBS7, A0A251TGQ8, A0A251TVI6, A0A251UF73, A0A251UKH3, A0A251V153, ATXT2, A0A251VAZ5, A0A251VCA4, A0A251VDE2, A0A251VDJ8, A0A251VKI5, A0A251VLQ3
Mixed, incl. Auxin efflux carrier, plant type, and Microtubule-associated protein 70: CSLD3, A0A251RUC2, A0A251S0P2, ATMAP70-2, A0A251T0H5, MP702, A0A251T7M3, A0A251TBS7, A0A251TGQ8, A0A251UF73, A0A251UKH3, A0A251V153, ATXT2, A0A251VCA4, A0A251VDE2, A0A251VDJ8, A0A251VKI5, A0A251VLQ3
Mixed, incl. Auxin efflux carrier, plant type, and Microtubule-associated protein 70: CSLD3, A0A251RUC2, ATMAP70-2, A0A251T7M3, A0A251UKH3, A0A251V153
Mixed, incl. Xyloglucan biosynthetic process, and Auxin efflux carrier, plant type: A0A251S0P2, A0A251T0H5, A0A251TBS7, A0A251TGQ8, ATXT2, A0A251VDJ8, A0A251VKI5, A0A251VLQ3
Microtubule-associated protein 70, and Peptidyl-threonine dephosphorylation: A0A251RTR1, A0A251SA98, A0A251SNU7, A0A251TVI6, A0A251VAZ5
Mixed, incl. Glycosyltransferase family 43, and ProlycopenC2 and GRAM domain-containing protein At1g03370/At5g50170-like: A0A251SBX8, A0A251SJR0, IRX14, A0A251T3P8, A0A251VCL1, A0A251VKY3
Protein CELLULOSE SYNTHASE INTERACTIVE 1/2/3, and Cellulose synthase: A0A251RVI7, CSI1, A0A251SI66, A0A251T354, A0A251TN71, A0A251TWF5, A0A251UDJ9, A0A251UPF1, A0A251V1C4, A0A251V1R5, A0A251VEB1, A0A251VMA3, A0A251VR45, A0A251VRC2
Microtubule minus-end: CSI1, A0A251SI66, A0A251T354, A0A251TWF5, A0A251V1C4
Plant-type primary cell wall biogenesis: A0A251UPF1, A0A251V1R5, A0A251VEB1, A0A251VMA3, A0A251VRC2
Mixed, incl. Protein of unknown function DUF3754, and Transmembrane protein 214: A0A251RQ03, GAUT15, A0A251RYA6, M2OM, A0A251SJ17, A0A251SM02, A0A251SXE1, A0A251TTH0, A0A251UCV4, A0A251V101, A0A251V3M1
Mixed, incl. Transmembrane protein 214, and Alpha-ketoglutarate transport: GAUT15, A0A251RYA6, M2OM, A0A251SJ17, A0A251V101
Positive regulation of steroid metabolic process, and Neprosin: A0A251SEE1, A0A251SY26, A0A251SYH4, A0A251SZQ3, A0A251T989
Mixed, incl. Putative S-adenosyl-L-methionine-dependent methyltransferase, and Neprosin: A0A251RMC7, A0A251RRD8, SKIP4, A0A251RT60, A0A251RWF5, A0A251RWQ9, A0A251S158, A0A251S1M7, A0A251S278, A0A251S9K9, A0A251SBU9, A0A251SCV6, A0A251SE83, A0A251SJP3, ATPUB14, A0A251STE0, A0A251SUP5, A0A251SZM3, A0A251T160, A0A251T1C5, A0A251T1J4, A0A251T8R8, A0A251TAH7, A0A251TEM8, A0A251TF77, A0A251TIF7, A0A251TNH0, A0A251TNX9, A0A251TY31, A0A251TYD6, A0A251TZ00, A0A251UB49, A0A251UG55, A0A251UH64, A0A251UKD7, PUB13, TSD2, A0A251UT83, A0A251UTK3, A0A251UVY8, A0A251UXD9, A0A251UYR0, A0A251V1C0, A0A251V1F4, A0A251V4C8, A0A251V9V6, ERD3, A0A251VAX6, A0A251VBG9, A0A251VEH1, A0A251VIS8, ZAC, A0A251VPC6
Mixed, incl. Putative S-adenosyl-L-methionine-dependent methyltransferase, and Galactoside-binding lectin: A0A251RMC7, A0A251RT60, A0A251RWF5, A0A251RWQ9, A0A251S158, A0A251S1M7, A0A251S278, A0A251SBU9, A0A251SCV6, A0A251SE83, A0A251SJP3, ATPUB14, A0A251STE0, A0A251SUP5, A0A251SZM3, A0A251T160, A0A251T1C5, A0A251T1J4, A0A251T8R8, A0A251TAH7, A0A251TEM8, A0A251TF77, A0A251TIF7, A0A251TNH0, A0A251TNX9, A0A251TY31, A0A251TYD6, A0A251TZ00, A0A251UB49, A0A251UKD7, PUB13, TSD2, A0A251UT83, A0A251UTK3, A0A251UXD9, A0A251UYR0, A0A251V1C0, A0A251V1F4, A0A251V4C8, A0A251V9V6, ERD3, A0A251VAX6, A0A251VBG9, A0A251VEH1, A0A251VIS8, ZAC
Mixed, incl. Putative S-adenosyl-L-methionine-dependent methyltransferase, and Galactoside-binding lectin: A0A251RT60, A0A251RWF5, A0A251RWQ9, A0A251S158, A0A251S1M7, A0A251S278, A0A251SCV6, A0A251SE83, A0A251SJP3, A0A251STE0, A0A251SZM3, A0A251T160, A0A251T1C5, A0A251T1J4, A0A251TEM8, A0A251TIF7, A0A251TNH0, A0A251TNX9, A0A251TY31, A0A251TZ00, A0A251UB49, A0A251UKD7, PUB13, TSD2, A0A251UT83, A0A251UTK3, A0A251UXD9, A0A251UYR0, A0A251V1C0, A0A251V1F4, A0A251V4C8, A0A251V9V6, A0A251VAX6, A0A251VBG9, A0A251VEH1, A0A251VIS8, ZAC
Mixed, incl. Putative S-adenosyl-L-methionine-dependent methyltransferase, and Galactoside-binding lectin: A0A251RT60, A0A251RWF5, A0A251RWQ9, A0A251S1M7, A0A251S278, A0A251SCV6, A0A251SE83, A0A251SJP3, A0A251STE0, A0A251SZM3, A0A251T160, A0A251T1C5, A0A251T1J4, A0A251TIF7, A0A251TNH0, A0A251TNX9, A0A251TY31, A0A251TZ00, A0A251UB49, PUB13, TSD2, A0A251UTK3, A0A251UXD9, A0A251UYR0, A0A251V1C0, A0A251V9V6, A0A251VAX6, A0A251VIS8, ZAC
Mixed, incl. Putative S-adenosyl-L-methionine-dependent methyltransferase, and Galactoside-binding lectin: A0A251RWF5, A0A251RWQ9, A0A251S1M7, A0A251S278, A0A251SE83, A0A251SJP3, A0A251STE0, A0A251SZM3, A0A251T160, A0A251T1C5, A0A251T1J4, A0A251TIF7, A0A251TNH0, A0A251TNX9, A0A251TY31, A0A251UB49, TSD2, A0A251UTK3, A0A251UXD9, A0A251V1C0, A0A251VAX6, A0A251VIS8, ZAC
Galactoside-binding lectin, and Methyltransferase domain: A0A251RWF5, A0A251RWQ9, A0A251S278, A0A251SE83, A0A251SZM3, A0A251T160, A0A251TIF7, A0A251TNH0, A0A251TNX9, A0A251TY31, TSD2, A0A251UTK3, A0A251UXD9, A0A251V1C0, A0A251VAX6, ZAC
Galactoside-binding lectin, and Methyltransferase domain: A0A251S278, A0A251SZM3, A0A251T160, A0A251TIF7, A0A251TNH0, A0A251TNX9, A0A251TY31, TSD2, A0A251UTK3, A0A251UXD9, A0A251VAX6
Mixed, incl. Galactoside-binding lectin, and MAC/Perforin domain: A0A251TIF7, A0A251TNX9, TSD2, A0A251UTK3, A0A251VAX6
Neprosin, and Methyltransferase domain: A0A251S1M7, A0A251STE0, A0A251T1C5, A0A251T1J4, A0A251VIS8
Mixed, incl. Galactoside-binding lectin, and BTB/Kelch-associated: A0A251RT60, A0A251SCV6, A0A251TZ00, PUB13, A0A251UYR0, A0A251V9V6
ADP-ribosylation factor GTPase-activating protein AGD11/12/13, and Cortical actin cytoskeleton: A0A251UKD7, A0A251UT83, A0A251V1F4, A0A251V4C8, A0A251VBG9
Myb/SANT-like DNA-binding domain, and Methyltransferase domain: A0A251SBU9, A0A251SUP5, A0A251T8R8, A0A251TF77, ERD3
Mixed, incl. BTB/Kelch-associated, and Kelch repeat F-box protein SAGL1-like: A0A251RRD8, SKIP4, A0A251S9K9, A0A251UG55, A0A251UH64
Plant-type secondary cell wall biogenesis, and Regulation of secondary cell wall biogenesis: A0A251RM98, A0A251RPA9, A0A251RWT1, CESA4, A0A251SAJ5, COBL6, A0A251SEY6, A0A251SNN4, F8H, AtMYB103, GAUT12, TBL3, PGSIP5, A0A251SV12, A0A251T932, A0A251T9C3, A0A251TAE2, A0A251TE62, IRX9-L, ANAC104, COBL2, A0A251TTY1, A0A251TU47, COBL4, GATL1, ANAC012, A0A251UD97, A0A251UI71, A0A251UJT5, A0A251UJT7, A0A251ULI5, IRX3, PGSIP3, A0A251UWF1, A0A251UXX5, A0A251V006, A0A251V029, CESA8, PGSIP1, A0A251V269, A0A251V7N0, A0A251V7R1, A0A251V9R9, A0A251VGU5, FRA8, A0A251VML2, A0A251VN54, A0A251VQ10, A0A251VQI3, IRX9
Plant-type secondary cell wall biogenesis, and Regulation of secondary cell wall biogenesis: A0A251RM98, A0A251RPA9, A0A251RWT1, CESA4, A0A251SAJ5, COBL6, A0A251SEY6, A0A251SNN4, F8H, AtMYB103, TBL3, PGSIP5, A0A251SV12, A0A251T9C3, A0A251TAE2, A0A251TE62, IRX9-L, ANAC104, COBL2, A0A251TTY1, A0A251TU47, COBL4, GATL1, A0A251UD97, A0A251UI71, A0A251UJT5, A0A251UJT7, IRX3, PGSIP3, A0A251UXX5, A0A251V006, A0A251V029, CESA8, PGSIP1, A0A251V7N0, A0A251V7R1, A0A251V9R9, A0A251VGU5, FRA8, A0A251VML2, A0A251VN54, A0A251VQ10, A0A251VQI3, IRX9
Xylan biosynthetic process, and Cellulose synthase activity: A0A251RPA9, A0A251RWT1, CESA4, A0A251SAJ5, COBL6, A0A251SEY6, A0A251SNN4, F8H, AtMYB103, TBL3, PGSIP5, A0A251T9C3, A0A251TAE2, A0A251TE62, IRX9-L, ANAC104, COBL2, A0A251TTY1, A0A251TU47, COBL4, GATL1, A0A251UD97, A0A251UJT5, A0A251UJT7, IRX3, PGSIP3, A0A251UXX5, A0A251V006, A0A251V029, CESA8, PGSIP1, A0A251V7N0, A0A251V7R1, FRA8, A0A251VML2, A0A251VN54, A0A251VQ10, A0A251VQI3, IRX9
Xylan biosynthetic process, and COBRA, plant: A0A251RPA9, CESA4, COBL6, A0A251SNN4, F8H, TBL3, PGSIP5, A0A251T9C3, A0A251TE62, IRX9-L, COBL2, A0A251TTY1, A0A251TU47, COBL4, GATL1, A0A251UD97, A0A251UJT5, IRX3, PGSIP3, A0A251V029, CESA8, PGSIP1, A0A251V7N0, A0A251V7R1, FRA8, A0A251VML2, A0A251VN54, A0A251VQ10, A0A251VQI3, IRX9
Plant-type secondary cell wall biogenesis, and COBRA, plant: A0A251RPA9, CESA4, COBL6, TBL3, A0A251T9C3, COBL2, A0A251TTY1, COBL4, A0A251UD97, A0A251UJT5, IRX3, PGSIP3, A0A251V029, CESA8, PGSIP1, A0A251V7N0, A0A251V7R1, A0A251VML2, A0A251VN54, A0A251VQ10, A0A251VQI3, IRX9
Cellulose synthase activity, and COBRA, plant: A0A251RPA9, CESA4, TBL3, COBL2, A0A251TTY1, COBL4, A0A251UD97, A0A251UJT5, IRX3, PGSIP3, A0A251V029, CESA8, PGSIP1, A0A251V7R1, A0A251VML2, A0A251VQI3, IRX9
Mixed, incl. Cellulose biosynthesis, and Cellulose synthase: A0A251RPA9, CESA4, TBL3, A0A251TTY1, A0A251UD97, A0A251UJT5, IRX3, A0A251V029, CESA8, PGSIP1, A0A251V7R1, A0A251VML2
Cellulose biosynthesis, and Cellulose synthase: A0A251RPA9, CESA4, A0A251TTY1, IRX3, CESA8, A0A251VML2
Glucuronoxylan metabolic process, and Polysaccharide biosynthesis: PGSIP5, A0A251TE62, IRX9-L, A0A251TU47, GATL1
Mixed, incl. Positive regulation of secondary metabolite biosynthetic process, and NAC domain-containing protein SOG1-like: A0A251RWT1, A0A251SAJ5, AtMYB103, A0A251TAE2, ANAC104, A0A251UXX5, A0A251V006
rRNA (guanine-N7)-methylation, and Putative RNA methylase family UPF0020: A0A251RVC0, A0A251SM82, A0A251SYC9, A0A251UB43, A0A251UIJ2, A0A251UK91, A0A251V2K6, A0A251V6F2, TRM11, A0A251VGL5
Protein TRACHEARY ELEMENT DIFFERENTIATION-RELATED 6/7, and Plant galacturonosyltransferase GAUT: GAUT12, A0A251T932, A0A251ULI5, A0A251UWF1, A0A251V269
Mixed, incl. Fringe-like, and NLI interacting factor-like phosphatase: A0A251RXQ6, A0A251S083, A0A251S7K0, A0A251SNE3, A0A251TDW7, A0A251U0R1
rRNA (guanine-N7)-methylation, and Putative RNA methylase family UPF0020: A0A251UB43, A0A251UIJ2, A0A251UK91, A0A251V6F2, TRM11
Mixed, incl. Galactosyltransferase, and Other types of O-glycan biosynthesis: A0A251RL82, A0A251RLM0, A0A251RLT9, A0A251RN20, A0A251RNS0, A0A251RSU2, A0A251S9U0, A0A251SJH0, A0A251SSU1, A0A251STW0, A0A251T417, A0A251T594, A0A251TCN3, A0A251TE78, SOS5, A0A251TKY8, A0A251TR83, A0A251TZA3, A0A251TZG3, A0A251U0W7, A0A251U2M2, A0A251U2W6, A0A251U3N7, A0A251U4S8, A0A251U6T4, XEG113, A0A251UKT9, A0A251UN50, A0A251UR63, A0A251URB1, A0A251UTY5, A0A251V9L1, A0A251V9M6, A0A251VCJ3, A0A251VGJ9, A0A251VGS8, A0A251VPX3, STLP1
